Fatty acid beta-oxidation in Lentzea waywayandensis

Class: Lipid metabolism. Proteins placed by automatic annotation (unreviewed entries).

Member: 3-hydroxyacyl-CoA dehydrogenase (EC 1.1.1.35). Genes: SAMN04488564_105297 (A0A1I6ET27), SAMN04488564_115183 (A0A1I6FG63)
  a (3S)-3-hydroxyacyl-CoA + NAD(+) = a 3-oxoacyl-CoA + NADH + H(+) [RHEA:22432]
